Organism: Nesterenkonia salmonea. Proteins placed by automatic annotation (unreviewed entries).

Sub-pathway: D-glyceraldehyde 3-phosphate and glycerone phosphate from D-glucose
Step 2 of 4: glucose-6-phosphate isomerase (EC 5.3.1.9). Genes: pgi (FEF26_03795, A0A5R9BG36)
  alpha-D-glucose 6-phosphate = beta-D-fructose 6-phosphate [RHEA:11816]
Step 3 of 4: 6-phosphofructokinase (EC 2.7.1.11). Genes: pfkA (FEF26_15180, A0A5R9B4H6), pfkA (FEF26_11540, A0A5R9B8Q6)
  beta-D-fructose 6-phosphate + ATP = beta-D-fructose 1,6-bisphosphate + ADP + H(+) [RHEA:16109]
Step 4 of 4: fructose-bisphosphate aldolase (EC 4.1.2.13). Genes: fbaA (FEF26_02425, A0A5R9BIM0)
  beta-D-fructose 1,6-bisphosphate = D-glyceraldehyde 3-phosphate + dihydroxyacetone phosphate [RHEA:14729]

Sub-pathway: D-glyceraldehyde 3-phosphate from glycerone phosphate
Step 1 of 1: triose-phosphate isomerase (EC 5.3.1.1). Genes: FEF26_10040 (A0A5R9BBK0), tpiA (FEF26_03775, A0A5R9BDY5)
  D-glyceraldehyde 3-phosphate = dihydroxyacetone phosphate [RHEA:18585]

Sub-pathway: pyruvate from D-glyceraldehyde 3-phosphate
Step 2 of 5: phosphoglycerate kinase (EC 2.7.2.3). Genes: pgk (FEF26_03770, A0A5R9BFF3)
  (2R)-3-phosphoglycerate + ATP = (2R)-3-phospho-glyceroyl phosphate + ADP [RHEA:14801]
Step 3 of 5: phosphoglycerate mutase (2,3-diphosphoglycerate-dependent) (EC 5.4.2.11); phosphoglycerate mutase (2,3-diphosphoglycerate-independent) (EC 5.4.2.12). Genes: gpmA (FEF26_03045, A0A5R9BHF3)
  (2R)-2-phosphoglycerate = (2R)-3-phosphoglycerate [RHEA:15901]
Step 4 of 5: phosphopyruvate hydratase (EC 4.2.1.11). Genes: eno (FEF26_02810, A0A5R9BFV4)
  (2R)-2-phosphoglycerate = phosphoenolpyruvate + H2O [RHEA:10164]
Step 5 of 5: pyruvate kinase (EC 2.7.1.40). Genes: pyk (FEF26_05295, A0A5R9BCM6)
  pyruvate + ATP = phosphoenolpyruvate + ADP + H(+) [RHEA:18157]

Not placed at a step:
Other members. Genes: FEF26_14640 (A0A5R9B8Y5), FEF26_02430 (A0A5R9BHW3)

Pathway: glycolysis (carbohydrate degradation) in Nesterenkonia salmonea.
